Organism: Trifolium pratense
Source: RedcloverCyc enzyme list, placed on PMN pathways by enzyme name (computationally predicted pathway/genome database)

Steps:
1. spermine + dioxygen + H2O => spermidine + 3-aminopropanal + hydrogen peroxide (EC 1.5.3.17, 1.5.3.16)
   enzyme: spermine oxidase, encoded by TP57577_TGAC_V2_GENE14765, TP57577_TGAC_V2_GENE14740, TP57577_TGAC_V2_GENE14753, TP57577_TGAC_V2_GENE35233, TP57577_TGAC_V2_GENE11006, TP57577_TGAC_V2_GENE28381, TP57577_TGAC_V2_GENE22789, TP57577_TGAC_V2_GENE8774, TP57577_TGAC_V2_GENE37363, TP57577_TGAC_V2_GENE34342, TP57577_TGAC_V2_GENE30944, TP57577_TGAC_V2_GENE38591, TP57577_TGAC_V2_GENE22708, TP57577_TGAC_V2_GENE27541
2. spermidine + dioxygen + H2O => putrescine + 3-aminopropanal + hydrogen peroxide (EC 1.5.3.17)
   enzyme: spermidine oxidase, encoded by TP57577_TGAC_V2_GENE14765, TP57577_TGAC_V2_GENE14740, TP57577_TGAC_V2_GENE14753, TP57577_TGAC_V2_GENE35233, TP57577_TGAC_V2_GENE11006, TP57577_TGAC_V2_GENE28381, TP57577_TGAC_V2_GENE22789, TP57577_TGAC_V2_GENE8774, TP57577_TGAC_V2_GENE37363, TP57577_TGAC_V2_GENE34342, TP57577_TGAC_V2_GENE30944, TP57577_TGAC_V2_GENE38591, TP57577_TGAC_V2_GENE22708, TP57577_TGAC_V2_GENE27541

Genes (14): TP57577_TGAC_V2_GENE14765, TP57577_TGAC_V2_GENE14740, TP57577_TGAC_V2_GENE14753, TP57577_TGAC_V2_GENE35233, TP57577_TGAC_V2_GENE11006, TP57577_TGAC_V2_GENE28381, TP57577_TGAC_V2_GENE22789, TP57577_TGAC_V2_GENE8774, TP57577_TGAC_V2_GENE37363, TP57577_TGAC_V2_GENE34342, TP57577_TGAC_V2_GENE30944, TP57577_TGAC_V2_GENE38591, TP57577_TGAC_V2_GENE22708, TP57577_TGAC_V2_GENE27541

This is the pathway spermine and spermidine degradation III

Identifier: PWY-6441
Synonyms: polyamine degradation III
Pathway class: Spermine and Spermidine Degradation
Evidence in the reference record: computational

Summary (from the reference record of this pathway):
General Background Polyamines are widespread in both prokaryotes and eukaryotes, with spermine, spermidine, and putrescine being the most abundant ones. Polyamines play important roles in cell growth and differentiation, in responses to abiotic stress such as potassium deficiency, osmotic shock, drought and salt stress, and in plant-pathogen interactions. In plants, polyamines can be degraded via two routes, the so-called terminal catabolic pathway and the back-conversion pathway. In both cases, H2O2 was produced as a by-product. In the terminal catabolic pathway, plant apoplastic polyamine oxidases (PAOs) oxidize spermine and spermidine to 1,3-diaminopropane, H2O2 and the corresponding aminoaldehydes. These compounds cannot be converted directly to other polyamines. Therefore, this route is referred to as the terminal catabolic pathway [PMID 16406305]. In the back-conversion pathway, polyamines are interconverted. The peroxisome-localized PAOs oxidize spermine to spermidine, and consequently oxidize spermidine to putrescine [PMID 18583528]. Putrescine can be further degraded by putrescine oxidase (see putrescine degradation IV). About This Pathway In the back-conversion pathway, unlike in mammals where acetyl-derivatives of spermine and spemidine are the best substrates of PAOs, the plant PAOs characterized so far act much better on spermine and/or spermidine than their acetyl-derivatives [PMID 18583528, 18703589, 16778015].
